Clusters of the STRING functional association network
Organism: Stutzerimonas balearica DSM 6083

LUD domain, and Cysteine-rich domain: AJE16535.1, AJE16536.1, AJE16537.1, AJE16538.1, AJE16539.1
FAD linked oxidases, C-terminal domain, and Glyoxylate cycle: AJE13874.1, glcE, glcF, glcB, AJE15418.1
Mixed, incl. Hydroxypyruvate isomerase activity, and Acetolactate synthase complex: AJE14508.1, AJE14509.1, AJE14510.1, AJE14511.1, AJE16175.1, AJE16429.1
Mixed, incl. Conserved TM helix, and Enzyme inhibitor activity: AJE15109.1, AJE15110.1, AJE15111.1, AJE15112.1, AJE15113.1
Mixed, incl. Maf-like protein, and dTTP biosynthetic process: AJE14859.1, AJE17369.1, mltG, tmk, AJE14871.1, AJE14872.1
Mixed, incl. Antioxidant activity, and Cytochrome complex assembly: AJE13504.1, AJE13570.1, AJE13823.1, AJE13977.1, AJE14002.1, AJE14003.1, AJE14004.1, AJE14207.1, fur, dsbD, AJE14466.1, AJE14467.1, pepA, dsbD-2, AJE14699.1, AJE14700.1, AJE14746.1, AJE14918.1, AJE14974.1, gloB, AJE15183.1, tpx, AJE15403.1, katG, pepN, AJE15759.1, AJE15760.1, AJE15761.1, msrB, AJE15772.1, AJE15773.1, AJE15774.1, AJE15775.1, ccmE, AJE15777.1, ccmC, AJE15779.1, ccmA, AJE16018.1, AJE16070.1, AJE16087.1, AJE16151.1, AJE16152.1, AJE16346.1, AJE16353.1, AJE16368.1, AJE16418.1, AJE16426.1, AJE16653.1, AJE16758.1, msrA, gshB, AJE17074.1, AJE17079.1, AJE17080.1, gshA, katE
Mixed, incl. Oxidoreductase activity, acting on a sulfur group of donors, and Cytochrome complex assembly: AJE13504.1, AJE13570.1, AJE13977.1, AJE14002.1, AJE14003.1, AJE14004.1, fur, dsbD, AJE14466.1, AJE14467.1, dsbD-2, AJE14699.1, AJE14700.1, tpx, AJE15403.1, katG, msrB, AJE15772.1, AJE15773.1, AJE15774.1, AJE15775.1, ccmE, AJE15777.1, ccmC, AJE15779.1, ccmA, AJE16018.1, AJE16070.1, AJE16087.1, AJE16353.1, AJE16368.1, AJE16653.1, AJE16758.1, msrA, AJE17079.1, AJE17080.1, katE
Cytochrome complex assembly, and Oxidoreductase activity, acting on a sulfur group of donors, disulfide as acceptor: AJE13570.1, dsbD, dsbD-2, AJE14699.1, AJE14700.1, msrB, AJE15772.1, AJE15773.1, AJE15774.1, AJE15775.1, ccmE, AJE15777.1, ccmC, AJE15779.1, ccmA, AJE16070.1, AJE16087.1, AJE16353.1, msrA
Mixed, incl. Thioredoxin, and Oxidoreductase activity, acting on a sulfur group of donors, disulfide as acceptor: AJE13570.1, dsbD, dsbD-2, AJE14699.1, AJE14700.1, msrB, AJE16070.1, AJE16087.1, AJE16353.1, msrA
Disulphide bond corrector protein DsbC, and Thioredoxin-like domain: dsbD, dsbD-2, AJE14699.1, AJE14700.1, AJE16353.1
Cytochrome c-type biogenesis: ccmE, AJE15777.1, ccmC, AJE15779.1, ccmA
Peroxidase, and Oxidoreductase activity, acting on a sulfur group of donors, NAD(P) as acceptor: AJE13504.1, AJE13977.1, fur, AJE14466.1, AJE14467.1, tpx, AJE15403.1, katG, AJE16018.1, AJE16368.1, AJE16653.1, AJE16758.1, AJE17079.1, AJE17080.1, katE
Reactive oxygen species metabolic process, and Alkyl hydroperoxide reductase activity: AJE13504.1, AJE13977.1, AJE14466.1, AJE14467.1, AJE15403.1, katG, AJE16018.1, AJE16653.1, AJE16758.1, katE
Oxidoreductase activity, acting on a sulfur group of donors, NAD(P) as acceptor: AJE13977.1, AJE14466.1, AJE14467.1, AJE15403.1, AJE16653.1
Glutathione metabolism, and Methylglyoxal catabolic process to lactate: AJE13823.1, AJE14207.1, pepA, AJE14746.1, AJE14918.1, AJE14974.1, gloB, AJE15183.1, pepN, AJE15759.1, AJE15761.1, AJE16151.1, AJE16152.1, AJE16346.1, AJE16418.1, AJE16426.1, gshB, AJE17074.1, gshA
Glutathione metabolism: pepA, AJE14746.1, AJE14918.1, AJE14974.1, AJE15183.1, pepN, AJE15759.1, AJE15761.1, AJE16151.1, AJE16418.1, gshB, AJE17074.1, gshA
Glutathione S-transferase, N-terminal domain, and Glutathione biosynthesis: AJE14918.1, AJE14974.1, AJE15183.1, AJE15759.1, AJE16151.1, gshB
RNA polymerase, and Transcription termination: rpoZ, nusA, rpoA, rpoC, rpoB, nusG
Methylglyoxal catabolic process to lactate, and Metallo-beta-lactamase superfamily: AJE13823.1, AJE14207.1, gloB, AJE16346.1, AJE16426.1
Glycerophospholipid metabolism, and glycyl-tRNA aminoacylation: AJE13505.1, AJE13506.1, glyS, glyQ, AJE13510.1, AJE13512.1, AJE13919.1, plsY, AJE14201.1, AJE14384.1, glpD, plsB, plsX, gpsA, AJE15172.1, AJE16403.1, AJE16404.1, AJE16406.1, AJE16407.1, AJE16422.1, AJE16727.1, psd, AJE17111.1
Glycerophospholipid metabolism: AJE13506.1, AJE13919.1, plsY, AJE14201.1, AJE14384.1, glpD, plsB, plsX, gpsA, AJE15172.1, AJE16404.1, AJE16422.1, AJE16727.1, psd, AJE17111.1
Phospholipid biosynthesis, and C-terminal domain of alpha-glycerophosphate oxidase: AJE13506.1, plsY, glpD, plsB, plsX, gpsA
Phosphatidylglycerol metabolic process, and CDP-alcohol phosphatidyltransferase: AJE13919.1, AJE14384.1, AJE15172.1, AJE16404.1, AJE16727.1, psd
glycyl-tRNA aminoacylation, and Protoglobin: AJE13505.1, glyS, glyQ, AJE13510.1, AJE13512.1
Cellular lipid catabolic process, and Acyl-CoA dehydrogenase, middle domain: AJE13564.1, AJE13654.1, AJE13655.1, AJE13656.1, AJE13723.1, AJE13885.1, AJE13915.1, AJE14086.1, AJE14407.1, AJE14408.1, AJE14409.1, AJE14410.1, AJE14411.1, AJE14412.1, AJE14798.1, AJE15079.1, AJE15135.1, fadB, AJE15137.1, AJE15138.1, AJE15139.1, AJE15203.1, AJE15208.1, AJE15209.1, AJE15251.1, AJE15333.1, AJE15372.1, AJE15373.1, AJE15374.1, AJE15375.1, AJE15379.1, AJE15380.1, AJE15381.1, AJE15421.1, AJE15423.1, fadE, AJE15496.1, AJE15511.1, AJE15534.1, fadA, fadB-2, AJE15729.1, AJE15818.1, AJE15819.1, AJE15828.1, AJE15829.1, AJE15830.1, AJE16336.1, AJE16427.1, AJE16445.1, AJE16489.1, AJE16648.1, AJE16847.1, AJE16882.1, AJE16939.1, AJE16941.1, AJE16953.1, AJE17092.1, AJE17093.1
Cellular lipid catabolic process, and Electron-transferring-flavoprotein dehydrogenase activity: AJE13564.1, AJE13654.1, AJE13655.1, AJE13656.1, AJE13885.1, AJE13915.1, AJE14407.1, AJE14408.1, AJE14409.1, AJE14410.1, AJE14411.1, AJE14412.1, AJE15135.1, fadB, AJE15138.1, AJE15139.1, AJE15203.1, AJE15372.1, AJE15373.1, AJE15374.1, AJE15375.1, AJE15380.1, AJE15381.1, AJE15421.1, AJE15423.1, fadE, AJE15496.1, AJE15511.1, fadA, fadB-2, AJE15729.1, AJE15828.1, AJE15829.1, AJE15830.1, AJE16336.1, AJE16939.1, AJE16941.1, AJE17092.1, AJE17093.1
Cellular lipid catabolic process: AJE13564.1, AJE13654.1, AJE13655.1, AJE13656.1, AJE13885.1, AJE13915.1, AJE14407.1, AJE14408.1, AJE14409.1, AJE14410.1, AJE14411.1, AJE14412.1, AJE15135.1, fadB, AJE15203.1, AJE15372.1, AJE15373.1, AJE15374.1, AJE15375.1, AJE15380.1, AJE15381.1, AJE15421.1, fadE, AJE15496.1, AJE15511.1, fadA, fadB-2, AJE15729.1, AJE16336.1, AJE17093.1
Lipid oxidation, and Isoprenoid catabolic process: AJE13564.1, AJE13654.1, AJE13885.1, AJE13915.1, AJE14407.1, AJE14408.1, AJE14409.1, AJE14410.1, AJE14411.1, AJE14412.1, AJE15135.1, fadB, AJE15203.1, AJE15372.1, AJE15380.1, AJE15381.1, AJE15421.1, fadE, AJE15496.1, AJE15511.1, fadA, fadB-2, AJE15729.1, AJE16336.1, AJE17093.1
Lipid oxidation: AJE13654.1, AJE13885.1, AJE13915.1, AJE14407.1, AJE15135.1, fadB, AJE15203.1, AJE15372.1, AJE15380.1, AJE15381.1, AJE15421.1, fadE, AJE15496.1, AJE15511.1, fadA, fadB-2, AJE15729.1
3-hydroxybutyryl-CoA epimerase activity, and Thiolase, N-terminal domain: AJE13654.1, AJE15135.1, fadB, AJE15380.1, AJE15381.1, fadA, fadB-2
Caprolactam degradation, and Phenylacetate catabolic process: AJE13915.1, AJE15203.1, AJE15372.1, AJE15421.1, AJE15729.1
Isoprenoid catabolic process, and Acyl-CoA dehydrogenase, C-terminal domain: AJE13564.1, AJE14408.1, AJE14409.1, AJE14410.1, AJE14411.1, AJE14412.1
Electron transfer flavoprotein domain, and Electron-transferring-flavoprotein dehydrogenase activity: AJE15138.1, AJE15139.1, AJE15423.1, AJE15828.1, AJE15829.1, AJE15830.1
Mixed, incl. acyl-CoA dehydrogenase activity, and Zinc-binding dehydrogenase: AJE13723.1, AJE14798.1, AJE15079.1, AJE15208.1, AJE15209.1, AJE15251.1, AJE15534.1, AJE15818.1, AJE15819.1, AJE16648.1, AJE16847.1, AJE16882.1
Mixed, incl. acyl-CoA dehydrogenase activity, and Thioesterase-like superfamily: AJE14798.1, AJE15079.1, AJE15208.1, AJE15209.1, AJE15251.1, AJE15534.1, AJE16648.1
Mixed, incl. Long-chain fatty acid catabolic process, and 5-3 exonuclease activity: AJE15131.1, AJE15178.1, AJE16003.1, AJE16165.1, AJE16166.1, AJE16878.1
Beta-ketoadipate pathway, and 3,4-dihydroxybenzoate metabolic process: AJE14223.1, AJE14876.1, AJE14877.1, AJE14878.1, AJE14879.1, AJE14880.1
Mixed, incl. Synthesis and degradation of ketone bodies, and Response to peptide: AJE13626.1, AJE16677.1, AJE16678.1, AJE16679.1, AJE17144.1, AJE17145.1, AJE17146.1, AJE17147.1, AJE17148.1, AJE17149.1
Synthesis and degradation of ketone bodies: AJE13626.1, AJE17146.1, AJE17147.1, AJE17148.1, AJE17149.1
Degradation of aromatic compounds, and 2Fe-2S iron-sulfur cluster binding domain: AJE13980.1, AJE14206.1, AJE14882.1, AJE14883.1, benD, AJE14885.1, AJE14886.1, AJE14887.1, AJE14888.1, AJE14889.1, AJE14890.1, AJE15422.1, fadH, AJE15817.1, AJE15939.1, AJE17391.1, AJE16200.1, AJE16201.1, AJE16202.1, AJE16203.1, AJE16204.1, AJE16205.1, AJE16206.1, AJE16207.1, AJE16213.1, AJE16216.1, AJE16217.1, AJE16218.1, AJE16219.1, AJE16220.1, AJE16221.1, AJE16222.1, AJE16223.1, AJE16224.1, AJE16225.1, AJE16399.1, AJE16400.1, AJE16401.1, AJE16674.1
